hypoglycin biosynthesis

Organism: Zea mays Ky21
Source: MaizeGDB_E2P2_Ky21 E2P2 pathway table (computationally predicted pathway/genome database)

Identifier: PWY-5826
Pathway class: Toxin Biosynthesis
Expected taxonomic range: Embryophyta
Expected taxonomic range: Embryophyta
References: PMID 13144762, 16099087, 15721943

Summary (from the reference record of this pathway):
Hypoglycin A and hypoglycin B were originally identified as bioactive compounds in the ackee plant (Blighia sapida) [PMID 13144762]. These plants produce ackee fruit, the national fruit of Jamaica. Although this fruit is safe to eat when ripe, ingestion of the unripe fruit may contribute to a suite of symptoms known as "vomiting disease" that can even cause death in extreme cases [PMID 16099087]. Hypoglycin A appears to be a primary causative agent; it is present in the portion of the fruit that is consumed (the arillus), but its levels drop more than 10-fold during the ripening process. When hypoglycin A is ingested by an animal, it is converted to methylene-cyclopropyl-acetyl-coenzyme A, which can irreversibly bind to flavin-adenine-dinucleotide and interfere with the complete beta-oxidation of fatty acids [PMID 16099087]. Although enzymatic activities have been detected in ackee plants for the final two steps of the hypoglycin biosynthetic pathway, many of the steps are hypothetical and await further characterization. Some general evidence for this pathway is provided by radiotracer studies. For instance, radio-labeled threonine can be incorporated in hypoglycin A. Radio-labeled methionine can also be incorporated, but, it is hypothesized to act as the methyl donor to 2-oxobutanoate. In addition, incorporation of radiolabeled acetate into hypoglycin A is predicted to occur through the conversion of acetate to acetyl-CoA. Acetyl-CoA is then hypothesized to react with 2-oxohexa-4,5-cyclopropyl-5-enoate. Additional enzymatic assays using ackee protein extracts suggest the presence of an enzyme capable of performing this reaction to produce 3-hydroxy-3-carboxy-4,5-cyclopropylhex-5-enoate, but the precursor compound could not be isolated for in vitro assays. In general, most of the intermediates in this proposed pathway have not been isolated, and the steps in the pathway from 3-hydroxy-3-carboxy-4,5-cyclopropylhex-5-enoate to beta-methylenecyclopropyl pyruvate are only suggested by analogy to the leucine biosynthetic pathway [PMID 13978769]. A study in the related species, Billia hippocastanum led to the hypothesis that MCPG could also be used as a precursor for hypoglycin, but this has not been studied in ackee plants. Production of hypoglycin A and B occurs in a number of other plants, including Billia hippocastanum and several species in the genus Acer, including sycamore (Acer pseudoplatanus). Studying the biosynthesis of these compounds may have more widespread importance because hypoglycin A and B are part of a larger family of oligopeptide and other amino acid derivatives produced in plants. For example, γ-glutamyl peptides similar to hypoglycin B serve as precursors for a number of flavor compounds in onion, and a γ-glutamyltranspeptidase has been identified in this species [PMID 15721943]. There may be considerable opportunities for the identification of common compounds and similar enzymes found by simultaneous study of these related pathways.

Steps:
1. L-threonine => (Z)-2-aminobutenoate + H2O (RXN-15122)
   no enzyme is linked to this step in the database
2. (Z)-2-aminobutenoate => 2-iminobutanoate (RXN-15121; spontaneous)
3. 2-iminobutanoate + H2O => 2-oxobutanoate + ammonium (EC 3.5.99.10; RXN-15123; spontaneous)
   enzyme: 2-iminobutanoate/2-iminopropanoate deaminase, encoded by Zm00031ab336030
4. 2-oxobutanoate => 5-hydroxy-2-oxopentanoate (RXN-9167)
   no enzyme is linked to this step in the database
5. 5-hydroxy-2-oxopentanoate => 2-oxopent-4-enoate + H2O (RXN-9168)
   no enzyme is linked to this step in the database
6. 2-oxopent-4-enoate + an oxidized electron carrier => 2-oxopenta-3,4-dienoate + a reduced two electron carrier (EC 1; RXN-9169)
   no enzyme is linked to this step in the database
7. 2-oxopenta-3,4-dienoate => 2-oxohexa-4,5-cyclopropyl-5-enoate (RXN-9170)
   no enzyme is linked to this step in the database
8. 2-oxohexa-4,5-cyclopropyl-5-enoate + acetyl-CoA + H2O => H+ + 3-hydroxy-3-carboxy-4,5-cyclopropylhex-5-enoate + coenzyme A (EC 2.3.3.-; RXN-9171)
   no enzyme is linked to this step in the database
9. 3-hydroxy-3-carboxy-4,5-cyclopropylhex-5-enoate => 2-hydroxy-3-carboxy-4,5-cyclopropylhex-5-enoate (EC 5.4.4.-; RXN-9172)
   no enzyme is linked to this step in the database
10. 2-hydroxy-3-carboxy-4,5-cyclopropylhex-5-enoate + an oxidized electron carrier => 2-oxo-3-carboxy-4,5-cyclopropylhex-5-enoate + a reduced two electron carrier (EC 1.1.-.-; RXN-9173)
   no enzyme is linked to this step in the database
11. H+ + 2-oxo-3-carboxy-4,5-cyclopropylhex-5-enoate => beta-methylenecyclopropyl pyruvate + CO2 (EC 4.1.1.-; RXN-9174)
   no enzyme is linked to this step in the database
12. beta-methylenecyclopropyl pyruvate + L-alanine <=> hypoglycin A + pyruvate (EC 2.6.1.-; RXN-9175)
   no enzyme is linked to this step in the database
13. glutathione + hypoglycin A => hypoglycin B + L-cysteinylglycine (EC 2.3.2.2; RXN-9157)
   enzyme: gamma-glutamyltransferase, encoded by Zm00031ab083820, Zm00031ab122220, Zm00031ab349800
14. 2-oxohexa-4,5-cyclopropyl-5-enoate + an aminated amino group donor <=> L-α-(methylenecyclopropyl)-glycine + a deaminated amino group donor (EC 2.6.1.-; RXN-9189)
   no enzyme is linked to this step in the database
   follows step 7

Genes (4): Zm00031ab336030, Zm00031ab083820, Zm00031ab122220, Zm00031ab349800
